TRNA-queuosine biosynthesis in Massilia atriviolacea

Class: tRNA modification. Proteins placed by automatic annotation (unreviewed entries).

Member: preQ1 synthase (EC 1.7.1.13). Genes: queF (EJB06_22180, A0A430HHM2)
  7-aminomethyl-7-carbaguanine + 2 NADP(+) = 7-cyano-7-carbaguanine + 2 NADPH + 3 H(+) [RHEA:13409]
Member: tRNA-guanosine(34) preQ1 transglycosylase (EC 2.4.2.29). Genes: tgt (EJB06_10395, A0A430HPV3)
  7-aminomethyl-7-carbaguanine + guanosine(34) in tRNA = 7-aminomethyl-7-carbaguanosine(34) in tRNA + guanine [RHEA:24104]
Member: S-adenosylmethionine:tRNA ribosyltransferase-isomerase (EC 2.4.99.17). Genes: queA (EJB06_10400, A0A430HPW0)
  7-aminomethyl-7-carbaguanosine(34) in tRNA + S-adenosyl-L-methionine = epoxyqueuosine(34) in tRNA + adenine + L-methionine + 2 H(+) [RHEA:32155]
Member: epoxyqueuosine reductase (EC 1.17.99.6). Genes: queG (EJB06_24130, A0A430HG24)
  epoxyqueuosine(34) in tRNA + AH2 = queuosine(34) in tRNA + A + H2O [RHEA:32159]
